Organism: Pseudodonghicola xiamenensis. Proteins placed by automatic annotation (unreviewed entries).

Sub-pathway: 7,8-dihydrofolate from 2-amino-4-hydroxy-6-hydroxymethyl-7,8-dihydropteridine diphosphate and 4-aminobenzoate
Step 1 of 2: dihydropteroate synthase (EC 2.5.1.15). Genes: GCM10010961_29790 (A0A8J3MEC1)
  (7,8-dihydropterin-6-yl)methyl diphosphate + 4-aminobenzoate = 7,8-dihydropteroate + diphosphate [RHEA:19949]
Step 2 of 2: tetrahydrofolate synthase (EC 6.3.2.17); dihydrofolate synthase (EC 6.3.2.12). Genes: folC (GCM10010961_05800, A0A8J3H3K3)
  (6S)-5,6,7,8-tetrahydrofolyl-(gamma-L-Glu)(n) + L-glutamate + ATP = (6S)-5,6,7,8-tetrahydrofolyl-(gamma-L-Glu)(n+1) + ADP + phosphate + H(+) [RHEA:10580]
  7,8-dihydropteroate + L-glutamate + ATP = 7,8-dihydrofolate + ADP + phosphate + H(+) [RHEA:23584]
  10-formyltetrahydrofolyl-(gamma-L-Glu)(n) + L-glutamate + ATP = 10-formyltetrahydrofolyl-(gamma-L-Glu)(n+1) + ADP + phosphate + H(+) [RHEA:51904]
  (6R)-5,10-methylenetetrahydrofolyl-(gamma-L-Glu)(n) + L-glutamate + ATP = (6R)-5,10-methylenetetrahydrofolyl-(gamma-L-Glu)(n+1) + ADP + phosphate + H(+) [RHEA:51912]

Not placed at a step:
Other members. Genes: FolK (GCM10010961_13760, A0A8J3H791)

Pathway: tetrahydrofolate biosynthesis (cofactor biosynthesis) in Pseudodonghicola xiamenensis.
